UMP biosynthesis via salvage pathway in Clostridium fallax

Class: Pyrimidine metabolism. Proteins placed by automatic annotation (unreviewed entries).

Sub-pathway: UMP from uracil
Step 1 of 1: uracil phosphoribosyltransferase (EC 2.4.2.9). Genes: upp (SAMN05443638_11271, A0A1M4WJI8)
  UMP + diphosphate = 5-phospho-alpha-D-ribose 1-diphosphate + uracil [RHEA:13017]

Sub-pathway: UMP from uridine
Step 1 of 1: uridine/cytidine kinase (EC 2.7.1.48). Genes: udk (SAMN05443638_11639, A0A1M4X7R1)
  uridine + ATP = UMP + ADP + H(+) [RHEA:16825]
  cytidine + ATP = CMP + ADP + H(+) [RHEA:24674]
